Selenocompound metabolism - Mycobacterium paragordonae
KEGG pathway mpag00450
Organism: Mycobacterium paragordonae (Prokaryotes > Bacteria > Actinomycetota > Mycobacterium)
The steps and any description are KEGG's general ones. This genome's genes are matched to them by orthology.
Class: Metabolism > Metabolism of other amino acids

Reactions:
  L-Selenocysteine => L-Alanine + Hydrogen selenide. L-Selenocysteine + Reduced acceptor <=> Hydrogen selenide + L-Alanine + Acceptor (R03599, EC 4.4.1.16). Catalysed by cysteine desulfurase / selenocysteine lyase: C0J29_20345, C0J29_12875.
  Hydrogen selenide => Selenophosphoric acid. ATP + Hydrogen selenide + H2O <=> AMP + Selenophosphoric acid + Orthophosphate (R03595, EC 2.7.9.3). Catalysed by selenide, water dikinase: selD (C0J29_01085).
  L-Seryl-tRNA(Sec) + Selenophosphoric acid => L-Selenocysteinyl-tRNA(Sec). L-Seryl-tRNA(Sec) + Selenophosphoric acid <=> L-Selenocysteinyl-tRNA(Sec) + Orthophosphate (R08219, EC 2.9.1.1). Catalysed by L-seryl-tRNA(Ser) seleniumtransferase: C0J29_01095.
  Selenate => Adenylyl selenate. ATP + Selenate <=> Diphosphate + Adenylyl selenate (R04929, EC 2.7.7.4). Catalysed by bifunctional enzyme CysN/CysC: cysC (C0J29_22725), cysC (C0J29_23370); sulfate adenylyltransferase subunit 2: C0J29_22730, C0J29_23365.
  L-Selenocysteine => L-Selenocystathionine. O-Phosphorylhomoserine + L-Selenocysteine <=> L-Selenocystathionine + Orthophosphate (R04944, EC 2.5.1.48). Catalysed by cystathionine gamma-synthase: C0J29_24180.
  L-Selenocystathionine => Selenohomocysteine. L-Selenocystathionine + H2O <=> Selenohomocysteine + Ammonia + Pyruvate (R04941, EC 4.4.1.13). Catalysed by cysteine-S-conjugate beta-lyase: C0J29_19080.
  Selenohomocysteine => L-Selenomethionine. Selenohomocysteine + 5-Methyltetrahydropteroyltri-L-glutamate <=> L-Selenomethionine + Tetrahydropteroyltri-L-glutamate (R09365, EC 2.1.1.13, 2.1.1.14). Catalysed by 5-methyltetrahydrofolate--homocysteine methyltransferase: C0J29_17630; 5-methyltetrahydropteroyltriglutamate--homocysteine methyltransferase: C0J29_23730.
  L-Selenomethionine => Selenomethionyl-tRNA(Met). ATP + L-Selenomethionine + tRNA(Met) <=> AMP + Diphosphate + Selenomethionyl-tRNA(Met) (R04773, EC 6.1.1.10). Catalysed by methionyl-tRNA synthetase: C0J29_24690.
  L-Selenocysteine => L-Selenocystathionine. O-Succinyl-L-homoserine + L-Selenocysteine <=> L-Selenocystathionine + Succinate (R04946, EC 2.5.1.48). Catalysed by cystathionine gamma-synthase: C0J29_24180.
  Selenite => Hydrogen selenide. Hydrogen selenide + 3 NADP+ + 3 H2O <=> Selenite + 3 NADPH + 5 H+ (R03596, EC 1.8.1.9). Catalysed by thioredoxin reductase (NADPH): trxA (C0J29_22100), trxB (C0J29_30130), trxA (C0J29_12915).
  Methylselenic acid => Methaneselenol. 2 NADPH + 2 H+ + Methylselenic acid <=> 2 NADP+ + 2 H2O + Methaneselenol (R09372, EC 1.8.1.9). Catalysed by thioredoxin reductase (NADPH): trxA, trxB.
